Organism: Niveispirillum cyanobacteriorum TH16, genome GCF_002868735.1 (Alphaproteobacteria); 10 of 11 orthologous groups of one pathway present.

- PrsA, Phosphoribosylpyrophosphate synthetase (COG0462; EC 2.7.6.1): C0V82_RS05590 (WP_102111473.1, 310 aa), C0V82_RS15340 (WP_102113037.1, 294 aa)
  D-ribose 5-phosphate + ATP = 5-phospho-alpha-D-ribose 1-diphosphate + AMP + H(+)
- HisG, ATP phosphoribosyltransferase (COG0040; EC 2.4.2.17): C0V82_RS05175 (WP_102113259.1, 223 aa)
  1-(5-phospho-beta-D-ribosyl)-ATP + diphosphate = 5-phospho-alpha-D-ribose 1-diphosphate + ATP
- HisI2, Phosphoribosyl-ATP pyrophosphohydrolase (COG0140; EC 3.6.1.31): C0V82_RS13325 (WP_102112720.1, 108 aa)
  1-(5-phospho-beta-D-ribosyl)-ATP + H2O = 1-(5-phospho-beta-D-ribosyl)-5'-AMP + diphosphate + H(+)
- HisI1, Phosphoribosyl-AMP cyclohydrolase (COG0139; EC 3.5.4.19): C0V82_RS03240 (WP_199772490.1, 144 aa)
  1-(5-phospho-beta-D-ribosyl)-5'-AMP + H2O = 1-(5-phospho-beta-D-ribosyl)-5-[(5-phospho-beta-D-ribosylamino)methylideneamino]imidazole-4-carboxamide
- HisA, Phosphoribosylformimino-5-aminoimidazole carboxamide ribonucleotide (ProFAR) isomerase (COG0106; EC 5.3.1.16): C0V82_RS13335 (WP_102112722.1, 242 aa)
  1-(5-phospho-beta-D-ribosyl)-5-[(5-phospho-beta-D-ribosylamino)methylideneamino]imidazole-4-carboxamide = 5-[(5-phospho-1-deoxy-D-ribulos-1-ylimino)methylamino]-1-(5-phospho-beta-D-ribosyl)imidazole-4-carboxamide
- HisF, Imidazole glycerol-phosphate, synthase subunit (COG0107; EC 4.3.2.10): C0V82_RS13330 (WP_102112721.1, 257 aa)
  5-[(5-phospho-1-deoxy-D-ribulos-1-ylimino)methylamino]-1-(5-phospho-beta-D-ribosyl)imidazole-4-carboxamide + L-glutamine = D-erythro-1-(imidazol-4-yl)glycerol 3-phosphate + 5-amino-1-(5-phospho-beta-D-ribosyl)imidazole-4-carboxamide + L-glutamate + H(+)
- HisH, Imidazole glycerol-phosphate synthase, glutamine amidotransferase subunit (COG0118; EC 4.3.2.10): C0V82_RS13345 (WP_102112724.1, 216 aa)
  5-[(5-phospho-1-deoxy-D-ribulos-1-ylimino)methylamino]-1-(5-phospho-beta-D-ribosyl)imidazole-4-carboxamide + L-glutamine = D-erythro-1-(imidazol-4-yl)glycerol 3-phosphate + 5-amino-1-(5-phospho-beta-D-ribosyl)imidazole-4-carboxamide + L-glutamate + H(+)
- HisB2, Imidazole glycerol-phosphate dehydratase (COG0131; EC 4.2.1.19): C0V82_RS13350 (WP_054166654.1, 210 aa)
  D-erythro-1-(imidazol-4-yl)glycerol 3-phosphate = 3-(imidazol-4-yl)-2-oxopropyl phosphate + H2O
- HisB1/GmhB, Histidinol phosphatase, HAD superfamily (COG0241; EC 3.1.3.15): C0V82_RS26325 (WP_102115430.1, 173 aa), C0V82_RS26630 (WP_211108028.1, 422 aa)
  L-histidinol phosphate + H2O = L-histidinol + phosphate
- HisD, Histidinol dehydrogenase (COG0141; EC 1.1.1.23): C0V82_RS05180 (WP_102111405.1, 429 aa), C0V82_RS13700 (WP_102112777.1, 428 aa)
  L-histidinol + 2 NAD(+) + H2O = L-histidine + 2 NADH + 3 H(+)
Not found in this genome: HIS2 (COG1387)

Pathway or system: Histidine biosynthesis.
